A KEGG organism pathway
Organism: Primulina eburnea (Eukaryotes > Plants > Eudicots > African violet family)
Derived from the reference map by orthology, which does not show that the pathway is active here.

Interactions and regulation (reference wiring, genes placed by orthology)
* 140804167 [NCBP1]/140822436 [NCBP1] binds 140807652 [NCBP2] and 140812114 [UPF1].
* 140818269 [NUDT21] group (140818269 [NUDT21], 140825859 [NUDT21], 140825945 [NUDT21], 140841058 [NUDT21]) binds 140815149 [CPSF6_7].
* 140807844 [CLP1] binds 140806919 [PCF11] group (140806919 [PCF11], 140815850 [PCF11], 140839778 [PCF11], 140842606 [PCF11]).
* The complex of 140809152 [CPSF3] + 140807193 [CPSF2] + 140841078 [CPSF1] + 140836696 [CPSF4]/140838677 [CPSF4] binds the complex of 140814638 [PFS2] + 140836263 [WDR82]/140841738 [WDR82] + 140809790 [PPP1C] group (140809790 [PPP1C], 140811766 [PPP1C], 140814620 [PPP1C], 140823093 [PPP1C], 140823366 [PPP1C], 140824233 [PPP1C], 140829768 [PPP1C], 140830905 [PPP1C], 140834021 [PPP1C]) + 140803393 [SSU72].
* 140832503 [SYMPK]/140832801 [SYMPK] binds the complex of 140822918 [CSTF1] + 140836652 [CSTF2]/140838614 [CSTF2] + 140810594 [CSTF3]/140827455 [CSTF3].
* 140809094 [MSI] group (140809094 [MSI], 140811970 [MSI], 140813976 [MSI], 140814473 [MSI], 140814611 [MSI], 140821302 [MSI], 140822612 [MSI], 140828938 [MSI], 140828939 [MSI], 140829010 [MSI], 140829480 [MSI], 140834694 [MSI], 140834755 [MSI], 140835181 [MSI], 140837893 [MSI], 140842693 [MSI]) binds 140803495 [PABPC] group (140803495 [PABPC], 140809228 [PABPC], 140820851 [PABPC], 140823810 [PABPC], 140826111 [PABPC], 140827374 [PABPC], 140841882 [PABPC]).
* 140807071 [ETF1]/140807256 [ETF1]/140816406 [ETF1] binds the complex of 140812114 [UPF1] + 140834996 [UPF2] + 140811713 [UPF3]/140813790 [UPF3]/140820938 [UPF3].
* The complex of 140812114 [UPF1] + 140834996 [UPF2] + 140811713 [UPF3]/140813790 [UPF3]/140820938 [UPF3] binds 140809035 [ERF3]/140820866 [ERF3].
* 140809035 [ERF3]/140820866 [ERF3] binds 140803495 [PABPC] group.
* 140803149 [SMG1] binds 140802918 [PPP2C] group (140802918 [PPP2C], 140808715 [PPP2C], 140813594 [PPP2C], 140820316 [PPP2C], 140820317 [PPP2C], 140823130 [PPP2C], 140830649 [PPP2C], 140837163 [PPP2C], 140838217 [PPP2C], 140819365 [PPP2R1], 140837216 [PPP2R1], 140804382 [PPP2R3], 140806161 [PPP2R3], 140820518 [PPP2R3], 140827917 [PPP2R3], 140804313 [PPP2R5], 140813305 [PPP2R5], 140817528 [PPP2R5], 140820329 [PPP2R5], 140821912 [PPP2R5], 140822285 [PPP2R5], 140822529 [PPP2R5], 140823931 [PPP2R5], 140825561 [PPP2R5], 140826544 [PPP2R5], 140831075 [PPP2R5], 140831980 [PPP2R5], 140834425 [PPP2R5], 140837108 [PPP2R5], 140841722 [PPP2R5]) and 140802947 [SMG7]/140839501 [SMG7].
* 140803149 [SMG1] activates 140812114 [UPF1] by phosphorylation and binding.
* 140802947 [SMG7]/140839501 [SMG7] binds 140812114 [UPF1].
* 140813628 [HBS1]/140838580 [HBS1] binds 140807765 [PELO].

Genes
* 140804167: nuclear cap-binding protein subunit 1-like isoform X1 [K12882]
* 140822436: nuclear cap-binding protein subunit 1-like isoform X1 [K12882]
* 140807652: nuclear cap-binding protein subunit 2 [K12883]
* 140811713: LOW QUALITY PROTEIN: regulator of nonsense transcripts UPF3-like [K14328]
* 140813790: regulator of nonsense transcripts UPF3-like isoform X1 [K14328]
* 140820938: regulator of nonsense transcripts UPF3-like [K14328]
* 140831024: RNA-binding protein Y14A-like [K12876]
* 140834138: RNA-binding protein Y14A-like [K12876]
* 140805159: protein mago nashi homolog [K12877]
* 140824479: protein mago nashi homolog [K12877]
* 140811920: eukaryotic initiation factor 4A-3 [K13025; EC 5.6.2.7]
* 140814068: LOW QUALITY PROTEIN: eukaryotic initiation factor 4A-3-like [K13025; EC 5.6.2.7]
* 140833527: eukaryotic initiation factor 4A-3-like [K13025; EC 5.6.2.7]
* 140831677: histone deacetylase complex subunit SAP18-like [K14324]
* 140818297: uncharacterized protein [K13114]
* 140820977: uncharacterized protein [K13114]
* 140826964: uncharacterized protein [K13114]
* 140836999: uncharacterized protein [K12875]
* 140839141: uncharacterized protein [K12875]
* 140836867: uncharacterized protein [K14325]
* 140838877: uncharacterized protein [K14325]
* 140809250: THO complex subunit 4A-like [K12881]
* 140820483: THO complex subunit 4B-like [K12881]
* 140821813: THO complex subunit 4D-like isoform X1 [K12881]
* 140826339: THO complex subunit 4D-like isoform X1 [K12881]
* 140835318: THO complex subunit 4A-like isoform X1 [K12881]
* 140838008: THO complex subunit 4B-like [K12881]
* 140826108: DEAD-box ATP-dependent RNA helicase 38 [K18655; EC 5.6.2.7]
* 140820700: mRNA export factor GLE1-like [K18723]
* 140821142: mRNA export factor GLE1-like [K18723]
* 140821144: mRNA export factor GLE1-like isoform X1 [K18723]
* 140822077: mRNA export factor GLE1-like isoform X1 [K18723]
* 140822106: mRNA export factor GLE1-like [K18723]
* 140822120: LOW QUALITY PROTEIN: mRNA export factor GLE1-like [K18723]
* 140822156: mRNA export factor GLE1-like [K18723]
* 140822164: mRNA export factor GLE1-like [K18723]
* 140822180: mRNA export factor GLE1-like [K18723]
* 140822482: mRNA export factor GLE1-like [K18723]
* 140829534: mRNA export factor GLE1-like isoform X1 [K18723]
* 140835230: mRNA export factor GLE1-like isoform X1 [K18723]
* 140807070: DEAD-box ATP-dependent RNA helicase 15-like isoform X1 [K12812; EC 5.6.2.7]
* 140816209: DEAD-box ATP-dependent RNA helicase 15-like [K12812; EC 5.6.2.7]
* 140831009: DEAD-box ATP-dependent RNA helicase 15 isoform X1 [K12812; EC 5.6.2.7]
* 140834328: DEAD-box ATP-dependent RNA helicase 15-like [K12812; EC 5.6.2.7]
* 140824846: partner of Y14 and mago [K14294]
* 140840632: partner of Y14 and mago-like [K14294]
* 140840635: partner of Y14 and mago-like [K14294]
* 140823097: uncharacterized protein isoform X1 [K13171]
* 140839926: uncharacterized protein isoform X1 [K13917; EC 2.7.7.50, 3.6.1.74]
* 140812835: mRNA cap guanine-N(7) methyltransferase 1-like isoform X1 [K00565; EC 2.1.1.56]
* 140814717: mRNA cap guanine-N(7) methyltransferase 1-like isoform X1 [K00565; EC 2.1.1.56]
* 140816804: mRNA cap guanine-N(7) methyltransferase 2 [K00565; EC 2.1.1.56]
* 140809906: transcription initiation factor TFIID subunit 15b-like isoform X1 [K13098]
* 140836299: transcription initiation factor TFIID subunit 15b-like [K13098]
* 140804689: polyadenylate-binding protein 1-like [K14396]
* 140817916: polyadenylate-binding protein 2-like [K14396]
* 140819517: polyadenylate-binding protein 1-like [K14396]
* 140823855: polyadenylate-binding protein 2-like [K14396]
* 140818269: pre-mRNA cleavage factor Im 25 kDa subunit 1-like [K14397]
* 140825859: pre-mRNA cleavage factor Im 25 kDa subunit 1-like isoform X1 [K14397]
* 140825945: pre-mRNA cleavage factor Im 25 kDa subunit 2-like [K14397]
* 140841058: pre-mRNA cleavage factor Im 25 kDa subunit 2 [K14397]
* 140815149: uncharacterized protein [K14398]
* 140803493: nuclear poly(A) polymerase 4-like isoform X1 [K14376; EC 2.7.7.19]
* 140810922: nuclear poly(A) polymerase 1-like [K14376; EC 2.7.7.19]
* 140813294: nuclear poly(A) polymerase 3 [K14376; EC 2.7.7.19]
* 140821273: nuclear poly(A) polymerase 4-like isoform X1 [K14376; EC 2.7.7.19]
* 140821509: nuclear poly(A) polymerase 4-like isoform X1 [K14376; EC 2.7.7.19]
* 140841160: nuclear poly(A) polymerase 1-like isoform X1 [K14376; EC 2.7.7.19]
* 140807844: protein CLP1 homolog [K14399; EC 2.7.1.78]
* 140806919: polyadenylation and cleavage factor homolog 4-like isoform X1 [K14400]
* 140815850: polyadenylation and cleavage factor homolog 4-like isoform X1 [K14400]
* 140839778: polyadenylation and cleavage factor homolog 4-like isoform X1 [K14400]
* 140842606: polyadenylation and cleavage factor homolog 4-like isoform X1 [K14400]
* 140841078: LOW QUALITY PROTEIN: cleavage and polyadenylation specificity factor subunit 1 [K14401]
* 140807193: cleavage and polyadenylation specificity factor subunit 2 isoform X1 [K14402]
* 140809152: cleavage and polyadenylation specificity factor subunit 3-I [K14403; EC 3.1.27.-]
* 140836696: LOW QUALITY PROTEIN: 30-kDa cleavage and polyadenylation specificity factor 30-like [K14404]
* 140838677: 30-kDa cleavage and polyadenylation specificity factor 30-like [K14404]
* 140814638: flowering time control protein FY isoform X1 [K15542]
* 140836263: protein ANTHESIS POMOTING FACTOR 1 [K14962]
* 140841738: protein ANTHESIS POMOTING FACTOR 1 isoform X1 [K14962]
* 140809790: serine/threonine-protein phosphatase PP1 isozyme 9-like isoform X1 [K06269; EC 3.1.3.16]
* 140811766: serine/threonine-protein phosphatase PP1 isozyme 3-like isoform X1 [K06269; EC 3.1.3.16]
* 140814620: serine/threonine-protein phosphatase PP1 isozyme 3-like isoform X1 [K06269; EC 3.1.3.16]
* 140823093: serine/threonine-protein phosphatase PP1 isozyme 2-like isoform X1 [K06269; EC 3.1.3.16]
* 140823366: serine/threonine-protein phosphatase PP1 isozyme 9-like [K06269; EC 3.1.3.16]
* 140824233: serine/threonine-protein phosphatase PP1 isozyme 3 [K06269; EC 3.1.3.16]
* 140829768: serine/threonine-protein phosphatase PP1 [K06269; EC 3.1.3.16]
* 140830905: serine/threonine-protein phosphatase PP1 isozyme 2-like [K06269; EC 3.1.3.16]
* 140834021: serine/threonine-protein phosphatase PP1 isozyme 2 [K06269; EC 3.1.3.16]
* 140803393: uncharacterized protein [K15544; EC 3.1.3.16]
* 140822918: cleavage stimulation factor subunit 50 [K14406]
* 140836652: cleavage stimulating factor 64-like isoform X1 [K14407]
* 140838614: cleavage stimulating factor 64-like isoform X1 [K14407]
* 140810594: cleavage stimulation factor subunit 77-like isoform X1 [K14408]
* 140827455: cleavage stimulation factor subunit 77-like isoform X1 [K14408]
* 140832503: uncharacterized protein isoform X1 [K06100]
* 140832801: uncharacterized protein isoform X1 [K06100]
* 140809094: heterogeneous nuclear ribonucleoprotein 1-like [K14411]
* 140811970: heterogeneous nuclear ribonucleoprotein 1-like [K14411]
* 140813976: heterogeneous nuclear ribonucleoprotein 1-like [K14411]
* 140814473: heterogeneous nuclear ribonucleoprotein 1-like isoform X1 [K14411]
* 140814611: heterogeneous nuclear ribonucleoprotein 1-like [K14411]
* 140821302: uncharacterized protein [K14411]
* 140822612: uncharacterized protein [K14411]
* 140828938: heterogeneous nuclear ribonucleoprotein 1-like [K14411]
* 140828939: uncharacterized protein [K14411]
* 140829010: heterogeneous nuclear ribonucleoprotein 1-like [K14411]
* 140829480: heterogeneous nuclear ribonucleoprotein 1-like [K14411]
* 140834694: heterogeneous nuclear ribonucleoprotein 1-like [K14411]
* 140834755: heterogeneous nuclear ribonucleoprotein 1-like [K14411]
* 140835181: LOW QUALITY PROTEIN: heterogeneous nuclear ribonucleoprotein 1-like [K14411]
* 140837893: uncharacterized protein [K14411]
* 140842693: heterogeneous nuclear ribonucleoprotein 1-like [K14411]
* 140803495: polyadenylate-binding protein 6-like [K13126]
* 140809228: polyadenylate-binding protein 2-like [K13126]
* 140820851: polyadenylate-binding protein 2-like [K13126]
* 140823810: polyadenylate-binding protein 2-like [K13126]
* 140826111: polyadenylate-binding protein 7 [K13126]
* 140827374: polyadenylate-binding protein 2-like [K13126]
* 140841882: polyadenylate-binding protein 2-like [K13126]
* 140807071: eukaryotic peptide chain release factor subunit 1-3 [K03265]
* 140807256: eukaryotic peptide chain release factor subunit 1-3-like [K03265]
* 140816406: eukaryotic peptide chain release factor subunit 1-3-like [K03265]
* 140809035: uncharacterized protein isoform X1 [K03267]
* 140820866: uncharacterized protein [K03267]
* 140812114: regulator of nonsense transcripts 1 homolog [K14326; EC 5.6.2.5, 5.6.2.3]
* 140834996: regulator of nonsense transcripts UPF2 [K14327]
* 140803149: uncharacterized protein isoform X1 [K08873; EC 2.7.11.1]
* 140802947: nonsense-mediated mRNA decay factor SMG7-like [K14409]
* 140839501: nonsense-mediated mRNA decay factor SMG7-like [K14409]
* 140802918: serine/threonine-protein phosphatase PP2A-2 catalytic subunit [K04382; EC 3.1.3.16]
* 140808715: serine/threonine-protein phosphatase PP2A-2 catalytic subunit [K04382; EC 3.1.3.16]
* 140813594: serine/threonine-protein phosphatase PP2A-2 catalytic subunit-like [K04382; EC 3.1.3.16]
* 140820316: serine/threonine-protein phosphatase PP2A-2 catalytic subunit [K04382; EC 3.1.3.16]
* 140820317: serine/threonine-protein phosphatase PP2A-2 catalytic subunit-like [K04382; EC 3.1.3.16]
* 140823130: serine/threonine-protein phosphatase PP2A catalytic subunit-like [K04382; EC 3.1.3.16]
* 140830649: serine/threonine-protein phosphatase PP2A-2 catalytic subunit-like [K04382; EC 3.1.3.16]
* 140837163: serine/threonine-protein phosphatase PP2A-2 catalytic subunit-like [K04382; EC 3.1.3.16]
* 140838217: serine/threonine-protein phosphatase PP2A-2 catalytic subunit-like [K04382; EC 3.1.3.16]
* 140819365: uncharacterized protein isoform X1 [K03456]
* 140837216: uncharacterized protein [K03456]
* 140805817: serine/threonine protein phosphatase 2A 55 kDa regulatory subunit
* 140805818: serine/threonine protein phosphatase 2A 55 kDa regulatory subunit
* 140819008: serine/threonine protein phosphatase 2A 55 kDa regulatory subunit
* 140822804: serine/threonine protein phosphatase 2A 55 kDa regulatory subunit
* 140829207: serine/threonine protein phosphatase 2A 55 kDa regulatory subunit
* 140834926: serine/threonine protein phosphatase 2A 55 kDa regulatory subunit
* 140841154: serine/threonine protein phosphatase 2A 55 kDa regulatory subunit
* 140804382: serine/threonine protein phosphatase 2A regulatory subunit B''beta-like [K11583]
* 140806161: probable serine/threonine protein phosphatase 2A regulatory subunit B''delta [K11583]
* 140820518: probable serine/threonine protein phosphatase 2A regulatory subunit B''delta [K11583]
* 140827917: probable serine/threonine-protein phosphatase 2A regulatory subunit B'' subunit TON2 [K11583]
* 140804313: serine/threonine protein phosphatase 2A 57 kDa regulatory subunit B' beta isoform-like isoform X1 [K11584]
* 140813305: serine/threonine protein phosphatase 2A 57 kDa regulatory subunit B' beta isoform-like [K11584]
* 140817528: serine/threonine protein phosphatase 2A 57 kDa regulatory subunit B' beta isoform-like [K11584]
* 140820329: serine/threonine protein phosphatase 2A 57 kDa regulatory subunit B' theta isoform-like [K11584]
* 140821912: serine/threonine protein phosphatase 2A 57 kDa regulatory subunit B' theta isoform-like [K11584]
* 140822285: serine/threonine protein phosphatase 2A 57 kDa regulatory subunit B' kappa isoform-like [K11584]
* 140822529: serine/threonine protein phosphatase 2A 57 kDa regulatory subunit B' beta isoform-like [K11584]
* 140823931: serine/threonine protein phosphatase 2A 57 kDa regulatory subunit B' beta isoform-like [K11584]
* 140825561: serine/threonine protein phosphatase 2A 57 kDa regulatory subunit B' beta isoform-like [K11584]
* 140826544: serine/threonine protein phosphatase 2A 57 kDa regulatory subunit B' theta isoform-like isoform X1 [K11584]
* 140831075: serine/threonine protein phosphatase 2A 57 kDa regulatory subunit B' kappa isoform-like [K11584]
* 140831980: serine/threonine protein phosphatase 2A 57 kDa regulatory subunit B' kappa isoform-like [K11584]
* 140834425: serine/threonine protein phosphatase 2A 57 kDa regulatory subunit B' kappa isoform-like [K11584]
* 140837108: serine/threonine protein phosphatase 2A 57 kDa regulatory subunit B' theta isoform-like [K11584]
* 140841722: serine/threonine protein phosphatase 2A 59 kDa regulatory subunit B' zeta isoform-like [K11584]
* 140813628: uncharacterized protein isoform X1 [K14416]
* 140838580: uncharacterized protein isoform X1 [K14416]
* 140807765: protein PELOTA 1 [K06965]

This pathway is mRNA surveillance pathway - Primulina eburnea.
KEGG pathway pebu03015
Class: Genetic Information Processing > Translation
